A KEGG organism pathway
Organism: Lagopus muta (rock ptarmigan) (Eukaryotes > Animals > Birds > Galliformes)
Derived from the reference map by orthology, which does not show that the pathway is active here.

## Interactions and regulation (reference wiring, genes placed by orthology)
- DNASE2B indirectly inhibits DNA.
- DNA activates CGAS and DDX41.
- DDX41 activates STING1.
- CGAS induces expression of Cyclic GMP-AMP.
- Cyclic GMP-AMP activates STING1 by binding.
- SAMHD1 indirectly inhibits DNA.
- ADAR indirectly inhibits DNA.
- MAVS indirectly activates NFKB1.
- MAVS binds STING1.
- NFKB1 induces expression of IL6.
- The complex of ZDHHC1 + STING1 activates TBK1 and IKBKE.
- IKBKE binds IRF7.
- IRF7 induces expression of 125686989 [IFNA] group (125686989 [IFNA], 125687311 [IFNA], 125687312 [IFNA], 125687313 [IFNA], 125687314 [IFNA], 125687315 [IFNA], 125687316 [IFNA]) and 125687310 [IFNB].
- TBK1 binds IRF7.
- RIPK1 activates CHUK/IKBKB by phosphorylation.
- CHUK/IKBKB phosphorylates NFKBIB/NFKBIA.
- NFKBIB/NFKBIA dissociates from NFKB1.
- NFKB1 induces expression of 125703105 [CCL4] and 125703104 [CCL5].
- 125696903 [CASP8]/125696904 [CASP8] activates CASP3/CASP7.
- CASP3/CASP7 activates GSDME.
- 125703079 [CASP1] activates 125685332 [IL1B] and IL18.

## Genes
- DNASE2B (125693270): deoxyribonuclease-2-beta [K01158; EC 3.1.22.1]
- 125703079: caspase-1-like [K01370; EC 3.4.22.36]
- CASP3 (125692760): caspase-3 [K02187; EC 3.4.22.56]
- FADD (125695241): FAS-associated death domain protein [K02373]
- NFKB1 (125691561): LOW QUALITY PROTEIN: nuclear factor NF-kappa-B p105 subunit [K02580]
- NFKBIB (125686369): NF-kappa-B inhibitor beta [K02581]
- RIPK1 (125690929): receptor-interacting serine/threonine-protein kinase 1 [K02861; EC 2.7.11.1]
- POLR2L (125694943): DNA-directed RNA polymerases I, II, and III subunit RPABC5 [K03007]
- POLR2K (125691247): DNA-directed RNA polymerases I, II, and III subunit RPABC4 [K03009]
- POLR2E (125684975): DNA-directed RNA polymerases I, II, and III subunit RPABC1 [K03013]
- POLR2F (125699422): DNA-directed RNA polymerases I, II, and III subunit RPABC2 [K03014]
- POLR2H (125697638): DNA-directed RNA polymerases I, II, and III subunit RPABC3 [K03016]
- POLR3A (125693973): DNA-directed RNA polymerase III subunit RPC1 isoform X1 [K03018; EC 2.7.7.6]
- POLR3K (125700532): DNA-directed RNA polymerase III subunit RPC11 [K03019]
- 125699799: DNA-directed RNA polymerases I and III subunit RPAC2 [K03020]
- POLR3B (125700375): DNA-directed RNA polymerase III subunit RPC2 [K03021; EC 2.7.7.6]
- POLR3H (125687053): DNA-directed RNA polymerase III subunit RPC8 [K03022]
- POLR3G (125686850): DNA-directed RNA polymerase III subunit RPC7 [K03024]
- 125687476: DNA-directed RNA polymerase III subunit RPC7 [K03024]
- POLR3F (125689722): DNA-directed RNA polymerase III subunit RPC6 [K03025]
- POLR1C (125688587): DNA-directed RNA polymerases I and III subunit RPAC1 [K03027]
- CASP7 (125694197): caspase-7 [K04397; EC 3.4.22.60]
- 125696903: caspase-8-like isoform X1 [K04398; EC 3.4.22.61]
- 125696904: caspase-8-like [K04398; EC 3.4.22.61]
- CHUK (125693118): inhibitor of nuclear factor kappa-B kinase subunit alpha [K04467; EC 2.7.11.10]
- 125685332: interleukin 1 beta [K04519]
- NFKBIA (125695262): NF-kappa-B inhibitor alpha [K04734]
- IL6 (125695972): interleukin-6 [K05405]
- TBK1 (125692943): serine/threonine-protein kinase TBK1 [K05410; EC 2.7.11.10]
- 125686989: interferon alpha [K05414]
- 125687311: interferon alpha [K05414]
- 125687312: interferon alpha [K05414]
- 125687313: interferon alpha [K05414]
- 125687314: interferon alpha [K05414]
- 125687315: interferon alpha [K05414]
- 125687316: interferon alpha [K05414]
- 125687310: interferon beta [K05415]
- IL18 (125703550): interleukin-18 [K05482]
- IKBKB (125685336): inhibitor of nuclear factor kappa-B kinase subunit beta [K07209; EC 2.7.11.10]
- IKBKE (125684171): inhibitor of nuclear factor kappa-B kinase subunit epsilon isoform X1 [K07211; EC 2.7.11.10]
- MLKL (125699072): mixed lineage kinase domain-like protein [K08849; EC 2.7.11.1]
- IRF7 (125694397): interferon regulatory factor 7 isoform X1 [K09447]
- 125703104: C-C motif chemokine 5 [K12499]
- MAVS (125692728): mitochondrial antiviral-signaling protein [K12648]
- STING1 (125700077): stimulator of interferon genes protein [K12654]
- 125703105: C-C motif chemokine 4 homolog [K12964]
- ADAR (125685837): double-stranded RNA-specific adenosine deaminase isoform X1 [K12968; EC 3.5.4.37]
- DDX41 (125700096): probable ATP-dependent RNA helicase DDX41 [K13116; EC 5.6.2.7]
- POLR3E (125700499): DNA-directed RNA polymerase III subunit RPC5 [K14721]
- G3BP1 (125700171): ras GTPase-activating protein-binding protein 1 isoform X1 [K17265; EC 5.6.2.5, 5.6.2.3]
- CGAS (125689730): cyclic GMP-AMP synthase [K17834; EC 2.7.7.86]
- ZDHHC1 (125699500): palmitoyltransferase ZDHHC1 isoform X1 [K20027; EC 2.3.1.225]
- GSDME (125695800): gasdermin-E [K22146]
- SAMHD1 (125701284): deoxynucleoside triphosphate triphosphohydrolase SAMHD1 [K22544; EC 3.1.5.-]

The pathway described above: Cytosolic DNA-sensing pathway - Lagopus muta (rock ptarmigan)
KEGG pathway lmut04623
Class: Organismal Systems > Immune system

Specific families of pattern recognition receptors are responsible for detecting foreign DNA from invading microbes or host cells and generating innate immune responses. DAI is the first identified sensor of cytosolic DNA which activates the IRF and NF-{kappa}B transcription factors, leading to production of type I interferon and other cytokines. The second type of cytoplasmic DNA sensor is AIM2. Upon sensing DNA, AIM2 triggers the assembly of the inflammasome, culminating in interleukin maturation. In addition to these receptors, there is a mechanism to sense foreign DNA, with the host RNA polymerase III converting the DNA into RNA for recognition by the RNA sensor RIG-I. These pathways provide various means to alert the cell.
